Organism: Corynebacterium stationis. Proteins placed by automatic annotation (unreviewed entries).

Sub-pathway: GMP from XMP (L-Gln route)
Step 1 of 1: GMP synthase (glutamine-hydrolyzing) (EC 6.3.5.2). Genes: guaA (AYJ05_00605, A0A177ID21)
  XMP + L-glutamine + ATP + H2O = GMP + L-glutamate + AMP + diphosphate + 2 H(+) [RHEA:11680]

Pathway: GMP biosynthesis (purine metabolism) in Corynebacterium stationis.
